# Carbon fixation pathways in prokaryotes - Rodentibacter caecimuris
KEGG pathway rhey00720
Organism: Rodentibacter caecimuris (Prokaryotes > Bacteria > other Gammaproteobacteria > Rodentibacter)
The steps and any description are KEGG's general ones. This genome's genes are matched to them by orthology.
Class: Metabolism > Energy metabolism

Carbon fixation is an important pathway for autotrophs living in various environments. Plants and cyanobacteria fix CO2 as organic compounds using solar energy mainly by the reductive pentose phosphate cycle (also called Calvin cycle, Calvin-Benson cycle, or Calvin-Benson-Bassham cycle). There are, at least, five additional carbon fixation pathways known to exist in autotrophic bacteria and archaea, which differ in reducing compounds, energy source, and oxygen sensitivity of enzymes. (i) The reductive citric acid cycle (Arnon-Buchanan cycle) is found in microaerophiles and anaerobes, such as green sulfur bacteria. In one complete turn of this cycle, four molecules of CO2 are fixed by the enzymes that are sensitive to oxygen, resulting in the production of one molecule of oxaloacetate, which is itself an intermediate of the cycle. (ii) The reductive acetyl-CoA pathway (Wood-Ljungdahl pathway) is found in strictly anaerobic bacteria and archaea (Proteobacteria, Planctomycetes, Spirochaetes, and Euryarchaeota), some of which are methane-forming. A bifunctional enzyme, carbon monoxide dehydrogenase/acetyl-CoA synthase, catalyzes the reactions from CO2 to CO and from CO2 to a methyl group, and then to generate acetyl-CoA. (iii) The 3-hydroxypropionate bicycle is found in some green non-sulphur bacteria of the family Chloroflexaceae. In one complete turn of this bicycle, three molecules of bicarbonate are converted into one molecule of pyruvate. In addition, this bicycle provides the secondary benefit of useful intermediates for biosynthesis: acetyl-CoA, glyoxylate, and succinyl-CoA. (iv) The hydroxypropionate-hydroxybutyrate cycle is found in aerobic Crenarchaeota, Acidianus, Metallosphaera, and Sulfolobales. Some of the intermediates and the carboxylation reactions are the same as in the 3-hydroxypropionate bicycle. One complete turn of this cycle generates two molecules of acetyl-CoA, one of which is reutilized in the the cycle and the other is removed for cell material biosynthesis. (v) The dicarboxylate-hydroxybutyrate cycle was named after its intermediates: succinate (a kind of dicarboxylate) and hydroxybutyrate. This cycle has been found only in Ignicoccus hospitals, a strictly anaerobic hyperthermophilic archaea. Recent genome study suggests that this cycle may exist in Desulfurococcales (to which Ignicoccus belongs) and Thermoproteales (a taxon close to the origin of archaea). The first half of the cycle, from acetyl-CoA to succinate-CoA, corresponds to the reductive citric acid cycle and the latter half of the cycle, from succinate-CoA to two molecules of acetyl-CoA, corresponds to the hydroxypropionate-hydroxybutyrate cycle.

Phosphate acetyltransferase-acetate kinase pathway, acetyl-CoA => acetate (module M00579, complete in this genome):
Step 1: Acetyl-CoA <=> Acetyl phosphate. Acetyl-CoA + Orthophosphate <=> CoA + Acetyl phosphate (R00230, EC 2.3.1.8). Catalysed by phosphate acetyltransferase: FEE42_03430.
Step 2: Acetyl phosphate <=> Acetate. ATP + Acetate <=> ADP + Acetyl phosphate (R00315, EC 2.7.2.1). Catalysed by acetate kinase: FEE42_03425.

Reductive citrate cycle (Arnon-Buchanan cycle) (module M00173, partly present):
Step 1: Acetyl-CoA => Pyruvate. Reaction R01196 or R10866. No gene is listed for this step.
Step 2: Pyruvate => Phosphoenolpyruvate. Reaction R00199 or R00206. No gene is listed for this step.
Step 3: Phosphoenolpyruvate => Oxaloacetate. Orthophosphate + Oxaloacetate <=> H2O + Phosphoenolpyruvate + CO2 (R00345, EC 4.1.1.31). Catalysed by phosphoenolpyruvate carboxylase: FEE42_02435.
Step 4: Oxaloacetate => (S)-Malate. (S)-Malate + NAD+ <=> Oxaloacetate + NADH + H+ (R00342, EC 1.1.1.37). Catalysed by malate dehydrogenase: mdh (FEE42_01390).
Step 5: (S)-Malate <=> Fumarate. (S)-Malate <=> Fumarate + H2O (R01082, EC 4.2.1.2). Catalysed by fumarate hydratase, class II: fumC (FEE42_12400).
Step 6: Fumarate <=> Succinate. Quinone + Succinate <=> Hydroquinone + Fumarate (R02164, EC 1.3.5.1). Catalysed by succinate dehydrogenase flavoprotein subunit: frdA (FEE42_11230); succinate dehydrogenase iron-sulfur subunit: FEE42_11225; succinate dehydrogenase subunit C: frdC (FEE42_11220); succinate dehydrogenase subunit D: frdD (FEE42_11215).
Step 7: Succinate => Succinyl-CoA. ATP + Succinate + CoA <=> ADP + Orthophosphate + Succinyl-CoA (R00405, EC 6.2.1.5). Catalysed by succinyl-CoA synthetase alpha subunit: sucD (FEE42_01415); succinyl-CoA synthetase beta subunit: sucC (FEE42_01410).
Step 8: Succinyl-CoA => 2-Oxoglutarate. Reaction R01197. No gene is listed for this step.
Step 9: 2-Oxoglutarate => Isocitrate. Isocitrate + NADP+ <=> 2-Oxoglutarate + CO2 + NADPH + H+ (R00267, EC 1.1.1.42). Catalysed by isocitrate dehydrogenase: FEE42_12380.
Step 10: Isocitrate => cis-Aconitate. Isocitrate <=> cis-Aconitate + H2O (R01900, EC 4.2.1.3). Catalysed by aconitate hydratase 2 / 2-methylisocitrate dehydratase: acnB (FEE42_12375).
Step 11: cis-Aconitate => Citrate. Citrate <=> cis-Aconitate + H2O (R01325, EC 4.2.1.3). Catalysed by aconitate hydratase 2 / 2-methylisocitrate dehydratase: acnB.
Step 12: Citrate => (3S)-Citryl-CoA. Reaction R01322. No gene is listed for this step.
Step 13: (3S)-Citryl-CoA => Oxaloacetate + Acetyl-CoA. Reaction R00354. No gene is listed for this step.

Further reactions:
* Acetyl-CoA => Malonyl-CoA. ATP + Acetyl-CoA + HCO3- <=> ADP + Orthophosphate + Malonyl-CoA (R00742, EC 6.4.1.2). Catalysed by acetyl-CoA carboxylase, biotin carboxylase subunit: accC (FEE42_05910); acetyl-CoA carboxylase carboxyl transferase subunit alpha: accA (FEE42_04750); acetyl-CoA carboxylase carboxyl transferase subunit beta: accD (FEE42_01030); acetyl-CoA carboxylase biotin carboxyl carrier protein: FEE42_05915.
* Acetoacetyl-CoA => Acetyl-CoA. 2 Acetyl-CoA <=> CoA + Acetoacetyl-CoA (R00238, EC 2.3.1.9). Catalysed by acetyl-CoA C-acetyltransferase: FEE42_09900.
* 10-Formyltetrahydrofolate => 5,10-Methenyltetrahydrofolate. 5,10-Methenyltetrahydrofolate + H2O <=> 10-Formyltetrahydrofolate + H+ (R01655, EC 3.5.4.9). Catalysed by methylenetetrahydrofolate dehydrogenase (NADP+) / methenyltetrahydrofolate cyclohydrolase: folD (FEE42_10705).
* 5,10-Methenyltetrahydrofolate => 5,10-Methylenetetrahydrofolate. 5,10-Methylenetetrahydrofolate + NADP+ <=> 5,10-Methenyltetrahydrofolate + NADPH (R01220, EC 1.5.1.5). Catalysed by methylenetetrahydrofolate dehydrogenase (NADP+) / methenyltetrahydrofolate cyclohydrolase: folD.
* 5,10-Methylenetetrahydrofolate => 5-Methyltetrahydrofolate. 5-Methyltetrahydrofolate + NAD+ <=> 5,10-Methylenetetrahydrofolate + NADH + H+ (R07168, EC 1.5.1.54). Catalysed by methylenetetrahydrofolate reductase (NADH): metF (FEE42_02260).

Compounds on the reference map, across all species:
CO2; Pyruvate; Acetyl-CoA; 2-Oxoglutarate; Acetate; Oxaloacetate; Succinate; Glyoxylate; Formate; Phosphoenolpyruvate; Malonyl-CoA; Succinyl-CoA; Propanoyl-CoA; Tetrahydrofolate; Fumarate; 5,10-Methylenetetrahydrofolate; (S)-Malate; Citrate; 3-Oxopropanoate; Acetyl phosphate; Succinate semialdehyde; 10-Formyltetrahydrofolate; CO; HCO3-; Isocitrate; Acetoacetyl-CoA; cis-Aconitate; 5-Methyltetrahydrofolate; 5,10-Methenyltetrahydrofolate; (3S)-Citryl-CoA; (S)-Methylmalonyl-CoA; Crotonoyl-CoA; Propenoyl-CoA; 4-Hydroxybutanoic acid; (3S)-Citramalyl-CoA; 3-Hydroxypropanoate; (S)-3-Hydroxybutanoyl-CoA; (R)-Methylmalonyl-CoA; L-Malyl-CoA; 3-Hydroxypropionyl-CoA; L-erythro-3-Methylmalyl-CoA; 2-Methylfumaryl-CoA; 4-Hydroxybutyryl-CoA; 3-Methylfumaryl-CoA

Modules complete in this genome:
* Phosphate acetyltransferase-acetate kinase pathway, acetyl-CoA => acetate (M00579)

Related pathways:
* Carbon fixation by Calvin cycle
